Pathway: Galactose metabolism - Dorea longicatena
KEGG pathway dlo00052
Organism: Dorea longicatena (Prokaryotes > Bacteria > Clostridia > Dorea)
Projected from a reference pathway through KEGG orthologs, so not all of it need apply to this organism.
Class: Metabolism > Carbohydrate metabolism

Galactose degradation, Leloir pathway, galactose => alpha-D-glucose-1P (module M00632, complete in this genome):
1. D-Galactose <=> alpha-D-Galactose (R10619, EC 5.1.3.3). Catalysed by aldose 1-epimerase: K5I24_03560.
2. alpha-D-Galactose => alpha-D-Galactose 1-phosphate. ATP + alpha-D-Galactose <=> ADP + alpha-D-Galactose 1-phosphate (R01092, EC 2.7.1.6). Catalysed by galactokinase: K5I24_14425.
3. alpha-D-Galactose 1-phosphate + UDP-glucose <=> UDP-alpha-D-galactose + D-Glucose 1-phosphate. UDP-glucose + alpha-D-Galactose 1-phosphate <=> D-Glucose 1-phosphate + UDP-alpha-D-galactose (R00955, EC 2.7.7.12). Catalysed by UDPglucose--hexose-1-phosphate uridylyltransferase: galT (K5I24_14430).
4. UDP-alpha-D-galactose <=> UDP-glucose. UDP-glucose <=> UDP-alpha-D-galactose (R00291, EC 5.1.3.2). Catalysed by UDP-glucose 4-epimerase: galE (K5I24_00095), galE (K5I24_08930).

Further reactions:
- UDP-alpha-D-galactose <=> UDP-alpha-D-galactofuranose (R00505, EC 5.4.99.9). Catalysed by UDP-galactopyranose mutase: glf (K5I24_12030).
- D-Tagatose 6-phosphate <=> D-Tagatose 1,6-bisphosphate. D-Tagatose 6-phosphate + ATP <=> D-Tagatose 1,6-bisphosphate + ADP (R03236, EC 2.7.1.11). Catalysed by 6-phosphofructokinase 1: pfkA (K5I24_08695); ATP-dependent phosphofructokinase / diphosphate-dependent phosphofructokinase: K5I24_05810, K5I24_09245, K5I24_09385.
- D-Tagatose 6-phosphate <=> D-Tagatose 1,6-bisphosphate. CTP + D-Tagatose 6-phosphate <=> CDP + D-Tagatose 1,6-bisphosphate (R03237, EC 2.7.1.11). Catalysed by 6-phosphofructokinase 1: pfkA.
- D-Tagatose 6-phosphate <=> D-Tagatose 1,6-bisphosphate. UTP + D-Tagatose 6-phosphate <=> UDP + D-Tagatose 1,6-bisphosphate (R03238, EC 2.7.1.11). Catalysed by 6-phosphofructokinase 1: pfkA.
- D-Tagatose 6-phosphate <=> D-Tagatose 1,6-bisphosphate. ITP + D-Tagatose 6-phosphate <=> IDP + D-Tagatose 1,6-bisphosphate (R03239, EC 2.7.1.11). Catalysed by 6-phosphofructokinase 1: pfkA.
- D-Galactose <=> D-Tagatose (R13545, EC 5.3.1.4). Catalysed by L-arabinose isomerase: araA (K5I24_10890).
- Lactose => alpha-D-Glucose + D-Galactose. Lactose + H2O <=> alpha-D-Glucose + D-Galactose (R01678, EC 3.2.1.23). Catalysed by beta-galactosidase: K5I24_04230, K5I24_14725.
- alpha-D-Glucose <=> alpha-D-Glucose 6-phosphate. ATP + alpha-D-Glucose <=> ADP + alpha-D-Glucose 6-phosphate (R01786, EC 2.7.1.2). Catalysed by glucokinase: K5I24_04375.
- Galactan => D-Galactose. Galactan + H2O <=> D-Galactose + Galactan (R01105, EC 3.2.1.23). Catalysed by beta-galactosidase: K5I24_04230, K5I24_14725; beta-galactosidase: K5I24_07980.
- alpha-D-Galactosyl-(1->3)-1D-myo-inositol <=> D-Galactose + myo-Inositol. alpha-D-Galactosyl-(1->3)-1D-myo-inositol + H2O <=> myo-Inositol + D-Galactose (R01194, EC 3.2.1.22). Catalysed by alpha-galactosidase: K5I24_09455.
- Raffinose => Sucrose. Raffinose + H2O <=> D-Galactose + Sucrose (R01103, EC 3.2.1.22). Catalysed by alpha-galactosidase: K5I24_09455.
- Sucrose => D-Glucose + D-Fructose. Sucrose + H2O <=> D-Fructose + D-Glucose (R00801, EC 3.2.1.20, 3.2.1.26). Catalysed by alpha-glucosidase: K5I24_09255, K5I24_16005; beta-fructofuranosidase: K5I24_05835, K5I24_07755, K5I24_09110, K5I24_11110.
- Raffinose => Melibiose. Raffinose + H2O <=> Melibiose + D-Fructose (R02410, EC 3.2.1.26). Catalysed by beta-fructofuranosidase: K5I24_05835, K5I24_07755, K5I24_09110, K5I24_11110.
- Melibiose => D-Galactose + D-Glucose. Melibiose + H2O <=> D-Galactose + D-Glucose (R01101, EC 3.2.1.22). Catalysed by alpha-galactosidase: K5I24_09455.
- Stachyose => D-Galactose + Raffinose. Stachyose + H2O <=> Raffinose + D-Galactose (R03634, EC 3.2.1.22). Catalysed by alpha-galactosidase: K5I24_09455.
- Stachyose => D-Gal alpha 1->6D-Gal alpha 1->6D-Glucose. Stachyose + H2O <=> D-Gal alpha 1->6D-Gal alpha 1->6D-Glucose + D-Fructose (R03635, EC 3.2.1.26). Catalysed by beta-fructofuranosidase: K5I24_05835, K5I24_07755, K5I24_09110, K5I24_11110.
- D-Gal alpha 1->6D-Gal alpha 1->6D-Glucose => Melibiose + D-Galactose. D-Gal alpha 1->6D-Gal alpha 1->6D-Glucose + H2O <=> D-Galactose + Melibiose (R05549, EC 3.2.1.22). Catalysed by alpha-galactosidase: K5I24_09455.
- D-Glucose 1-phosphate <=> alpha-D-Glucose 6-phosphate (R00959, EC 5.4.2.2). Catalysed by phosphoglucomutase: K5I24_14465.
- 3-beta-D-Galactosyl-sn-glycerol <=> Glycerol + D-Galactose. 3-beta-D-Galactosyl-sn-glycerol + H2O <=> D-Galactose + Glycerol (R01104, EC 3.2.1.22). Catalysed by alpha-galactosidase: K5I24_09455.
- Epimelibiose <=> D-Mannose + D-Galactose. Epimelibiose + H2O <=> D-Mannose + D-Galactose (R01329, EC 3.2.1.22). Catalysed by alpha-galactosidase: K5I24_09455.
- Melibiitol <=> D-Sorbitol + D-Galactose. Melibiitol + H2O <=> D-Sorbitol + D-Galactose (R02926, EC 3.2.1.22). Catalysed by alpha-galactosidase: K5I24_09455.

Modules complete in this genome:
- Galactose degradation, Leloir pathway, galactose => alpha-D-glucose-1P (M00632)
- UDP-Gal biosynthesis, Gal => UDP-Gal (M00554)
- UDP-Galf biosynthesis, UDP-Glc => UDP-Galf (M01004)
